16bestgem Ectocarpus fasciculatus MALE: (S)-lactate fermentation to propanoate, acetate and hydrogen
Organism: Ectocarpus fasciculatus
7 reactions and 29 genes.

- (S)-malate <-> fumarate + H2O in the cytosol. (S)-Malate hydro-lyase, encoded by (E_fasciculatus_M_contig34_11075_1) or (E_fasciculatus_M_contig81_17848_1) or (E_fasciculatus_M_contig39_11977_1) or (E_fasciculatus_M_contig128_2521_1).
- fumarate + a menaquinol <-> a menaquinone + succinate in the cytosol. FRD, encoded by (E_fasciculatus_M_contig73_16992_1) or (E_fasciculatus_M_contig162_4638_1) or (E_fasciculatus_M_contig21_7019_1) or (E_fasciculatus_M_contig73_16993_1) or (E_fasciculatus_M_contig98_19075_1).
- (S)-malate + NAD+ <-> oxaloacetate + NADH + H+ in the cytosol. (S)-malate:NAD+ oxidoreductase, encoded by (E_fasciculatus_M_contig22_7388_1) or (E_fasciculatus_M_contig327_10815_1) or (E_fasciculatus_M_contig11_1387_1) or (E_fasciculatus_M_contig296_9740_1) or (E_fasciculatus_M_contig183_5568_1) or (E_fasciculatus_M_contig183_5568_1 and E_fasciculatus_M_contig11_1387_1) or (E_fasciculatus_M_contig242_8120_1).
- (R)-methylmalonyl-CoA <-> succinyl-CoA in the cytosol. (R)-2-Methyl-3-oxopropanoyl-CoA CoA-carbonylmutase, encoded by (E_fasciculatus_M_contig216_7213_1) or (E_fasciculatus_M_contig7_16500_1) or (E_fasciculatus_M_contig6_15437_1) or (E_fasciculatus_M_contig18_5418_1) or (E_fasciculatus_M_contig141_3480_1) or (E_fasciculatus_M_contig312_10559_1) or (E_fasciculatus_M_contig4_12148_1) or (E_fasciculatus_M_contig2_6468_1) or (E_fasciculatus_M_contig192_6035_1).
- phosphate + acetyl-CoA <-> acetyl phosphate + CoA in the cytosol. Acetyl-CoA:orthophosphate acetyltransferase, encoded by (E_fasciculatus_M_contig150_4029_1) or (E_fasciculatus_M_contig127_2462_1).
- pyruvate + hydrogencarbonate + ATP -> H+ + oxaloacetate + ADP + phosphate in the cytosol. Pyruvate:carbon-dioxide ligase (ADP-forming), encoded by (E_fasciculatus_M_contig38_11759_1) or (E_fasciculatus_M_contig25_8327_1).
- (S)-methylmalonyl-CoA [cytosol] + H+ [extracellular] + Na+ [cytosol] -> CO2 [cytosol] + propanoyl-CoA [cytosol] + Na+ [extracellular]. (S)-2-Methyl-3-oxopropanoyl-CoA carboxy-lyase, encoded by E_fasciculatus_M_contig26_8655_1.